Histidine metabolism in Butyrivibrio crossotus DSM 2876
Subsystem of AGORA2 Butyrivibrio crossotus DSM 2876, a genome-scale metabolic model of Butyrivibrio crossotus DSM 2876, version 2.01. It holds 9 reactions and 9 genes.

1. ATP phosphoribosyltransferase, EC 2.4.2.17
   ATP + 5-Phospho-alpha-D-ribose 1-diphosphate => Diphosphate + 1-(5-Phosphoribosyl)-ATP  (cytosol)
   Genes: 511680.4.135_2.peg
   MetaNetX MNXR68424

2. histidinol-phosphatase, EC 3.1.3.15
   H2O + L-Histidinol phosphate => L-Histidinol + phosphate  (cytosol)
   Genes: 511680.4.1592_11.peg or 511680.4.2265_11.peg
   MetaNetX MNXR2969

3. histidinol dehydrogenase, EC 1.1.1.23
   H2O + L-Histidinol + 2 NAD+ => 3 H+ + L-histidine + 2 NADH  (cytosol)
   Genes: 511680.4.133_15.peg
   MetaNetX MNXR2968

4. L-histidinol:NAD+ oxidoreductase
   L-Histidinol + NAD+ <=> H+ + L-Histidinal + NADH  (cytosol)
   Genes: 511680.4.peg.133
   MetaNetX MNXR58251

5. L-histidinal:NAD+ oxidoreductase
   H2O + L-Histidinal + NAD+ => 2 H+ + L-histidine + NADH  (cytosol)
   Genes: 511680.4.peg.133
   MetaNetX MNXR59227

6. Histidinol-phosphate aminotransferase (EC 2.6.1.9)
   2-Oxoglutarate + L-Histidinol phosphate <=> L-glutamate + 3-(Imidazol-4-yl)-2-oxopropyl phosphate  (cytosol)
   Genes: 511680.4.2225_9.peg
   MetaNetX MNXR31722

7. 1-(5-phosphoribosyl)-5-[(5-phosphoribosylamino)methylideneamino)imidazole-4-carboxamide isomerase, EC 5.3.1.16
   1-(5-Phosphoribosyl)-5-[(5-phosphoribosylamino)methylideneamino]imidazole-4-carboxamide <=> 5-[(5-phospho-1-deoxyribulos-1-ylamino)methylideneamino]-1-(5-phosphoribosyl)imidazole-4-carboxamide  (cytosol)
   Genes: 511680.4.131_6.peg
   MetaNetX MNXR4439

8. Imidazole-glycerol-3-phosphate synthase, EC 2.4.2.-
   L-glutamine + 5-[(5-phospho-1-deoxyribulos-1-ylamino)methylideneamino]-1-(5-phosphoribosyl)imidazole-4-carboxamide => 5-Amino-1-(5-Phospho-D-ribosyl)imidazole-4-carboxamide + D-erythro-1-(Imidazol-4-yl)glycerol 3-phosphate + L-glutamate + H+  (cytosol)
   Genes: 511680.4.1456_7.peg
   MetaNetX MNXR31741

9. imidazoleglycerol-phosphate dehydratase, EC 4.2.1.19
   D-erythro-1-(Imidazol-4-yl)glycerol 3-phosphate => H2O + 3-(Imidazol-4-yl)-2-oxopropyl phosphate  (cytosol)
   Genes: 511680.4.132_8.peg
   MetaNetX MNXR3090